ecModel_batch (Yeast-Species-GEMs, ec_Tetrapisispora_phaffii_GEM): Sphingolipid metabolism
Organism: Tetrapisispora phaffii
82 reactions and 16 genes.

1. IPS phospholipase C (r_0596), EC 3.1.4.-
   H2O + mannosylinositol phosphorylceramide A (C24) => ceramide-1 (C24) + mannose-1D-myo-inositol 1-phosphate  (endoplasmic reticulum)
   Genes: ISC1 [I2GW24_TETBL]

2. ceramide-1 hydroxylase (24C) (r_0259), EC 1.-.-.-
   ceramide-1 (C24) + H+ + NADPH + oxygen => ceramide-2 (C24) + H2O + NADP(+)  (endoplasmic reticulum)
   Genes: SUR2 [I2GVD8_TETBL]

3. dihydroceramidase (r_0342), EC 3.5.1.-
   ceramide-2 (C24) => lignoceric acid + phytosphingosine  (endoplasmic reticulum)
   Genes: YDC1 [I2GYT5_TETBL]

4. dihydroceramidase (r_0340), EC 3.5.1.-
   lignoceric acid + sphinganine => ceramide-1 (C24)  (endoplasmic reticulum)
   Genes: YDC1 [I2GYT5_TETBL]

5. dihydroceramidase (reversible) (r_0340_REV), EC 3.5.1.-
   ceramide-1 (C24) => lignoceric acid + sphinganine  (endoplasmic reticulum)
   Genes: YDC1 [I2GYT5_TETBL]

6. phytoceramidase (r_0919), EC 3.5.1.-
   lignoceric acid + phytosphingosine => ceramide-2 (C24)  (endoplasmic reticulum)
   Genes: YPC1 [YBR183W]

7. ceramide-1 synthase (24C) (r_0263), EC 2.3.1.24
   sphinganine + tetracosanoyl-CoA => ceramide-1 (C24) + CoA + H+  (endoplasmic reticulum)
   Genes: (LAG1 [YHL003C] and LIP1 [I2H283_TETBL]) or (LAC1 [I2H8I7_TETBL] and LIP1 [I2H283_TETBL])

8. ceramide-1 synthase (26C) (r_0264), EC 2.3.1.24
   hexacosanoyl-CoA + sphinganine => ceramide-1 (C26) + CoA + H+  (endoplasmic reticulum)
   Genes: (LAG1 [YHL003C] and LIP1 [I2H283_TETBL]) or (LAC1 [I2H8I7_TETBL] and LIP1 [I2H283_TETBL])

9. ceramide-1 hydroxylase (26C) (r_0261), EC 1.-.-.-
   ceramide-1 (C26) + H+ + NADPH + oxygen => ceramide-2 (C26) + H2O + NADP(+)  (endoplasmic reticulum)
   Genes: SUR2 [I2GVD8_TETBL]

10. dihydroceramidase (r_0343), EC 3.5.1.-
   ceramide-2 (C26) => cerotic acid + phytosphingosine  (endoplasmic reticulum)
   Genes: YDC1 [I2GYT5_TETBL]

11. dihydroceramidase (r_0341), EC 3.5.1.-
   cerotic acid + sphinganine => ceramide-1 (C26)  (endoplasmic reticulum)
   Genes: YDC1 [I2GYT5_TETBL]

12. dihydroceramidase (reversible) (r_0341_REV), EC 3.5.1.-
   ceramide-1 (C26) => cerotic acid + sphinganine  (endoplasmic reticulum)
   Genes: YDC1 [I2GYT5_TETBL]

13. phytosphingosine synthesis (r_0922), EC 1.-.-.-
   H+ + NADPH + oxygen + sphinganine => H2O + NADP(+) + phytosphingosine  (endoplasmic reticulum)
   Genes: SUR2 [I2GVD8_TETBL]

14. ceramide-2 synthase (24C) (r_0265), EC 2.3.1.24
   phytosphingosine + tetracosanoyl-CoA => ceramide-2 (C24) + CoA + H+  (endoplasmic reticulum)
   Genes: (LAG1 [YHL003C] and LIP1 [I2H283_TETBL]) or (LAC1 [I2H8I7_TETBL] and LIP1 [I2H283_TETBL])

15. ceramide-2 synthase (26C) (r_0266), EC 2.3.1.24
   hexacosanoyl-CoA + phytosphingosine => ceramide-2 (C26) + CoA + H+  (endoplasmic reticulum)
   Genes: (LAG1 [YHL003C] and LIP1 [I2H283_TETBL]) or (LAC1 [I2H8I7_TETBL] and LIP1 [I2H283_TETBL])

16. sphingolipid long chain base kinase (phytosphingosine) (r_1006), EC 2.7.1.91
   ATP + phytosphingosine => ADP + H+ + phytosphingosine 1-phosphate  (endoplasmic reticulum)
   Genes: LCB5 [I2H4S0_TETBL] or LCB4 [YOR171C]

17. Phytosphingosine phosphate lyase (r_0921), EC 4.1.2.27
   phytosphingosine 1-phosphate => 2-hydroxyhexadecanal + O-phosphoethanolamine  (endoplasmic reticulum)
   Genes: DPL1 [I2GVD6_TETBL]

18. sphingoid base-phosphate phosphatase (phytosphingosine 1-phosphate) (r_1004), EC 3.1.3.-
   H2O + phytosphingosine 1-phosphate => phosphate + phytosphingosine  (endoplasmic reticulum)
   Genes: LCB3 [I2H3V8_TETBL] or YSR3 [YKR053C]

19. sphingolipid long chain base kinase (sphinganine) (r_1007), EC 2.7.1.91
   ATP + sphinganine => ADP + H+ + sphinganine 1-phosphate  (endoplasmic reticulum)
   Genes: LCB5 [I2H4S0_TETBL] or LCB4 [YOR171C]

20. sphinganine phosphate lyase (r_1003), EC 4.1.2.27
   sphinganine 1-phosphate => hexadecanal + O-phosphoethanolamine  (endoplasmic reticulum)
   Genes: DPL1 [I2GVD6_TETBL]

21. sphingoid base-phosphate phosphatase (sphinganine 1-phosphatase) (r_1005), EC 3.1.3.-
   H2O + sphinganine 1-phosphate => phosphate + sphinganine  (endoplasmic reticulum)
   Genes: LCB3 [I2H3V8_TETBL] or YSR3 [YKR053C]

22. IPS phospholipase C (r_0597), EC 3.1.4.-
   H2O + mannosylinositol phosphorylceramide A (C26) => ceramide-1 (C26) + mannose-1D-myo-inositol 1-phosphate  (endoplasmic reticulum)
   Genes: ISC1 [I2GW24_TETBL]

23. IPS phospholipase C (r_0598), EC 3.1.4.-
   H2O + mannosylinositol phosphorylceramide B' (C24) => ceramide-2' (C24) + mannose-1D-myo-inositol 1-phosphate  (endoplasmic reticulum)
   Genes: ISC1 [I2GW24_TETBL]

24. IPS phospholipase C (r_0599), EC 3.1.4.-
   H2O + mannosylinositol phosphorylceramide B' (C26) => ceramide-2' (C26) + mannose-1D-myo-inositol 1-phosphate  (endoplasmic reticulum)
   Genes: ISC1 [I2GW24_TETBL]

25. IPS phospholipase C (r_0600), EC 3.1.4.-
   H2O + mannosylinositol phosphorylceramide B (C24) => ceramide-2 (C24) + mannose-1D-myo-inositol 1-phosphate  (endoplasmic reticulum)
   Genes: ISC1 [I2GW24_TETBL]

26. IPS phospholipase C (r_0601), EC 3.1.4.-
   H2O + mannosylinositol phosphorylceramide B (C26) => ceramide-2 (C26) + mannose-1D-myo-inositol 1-phosphate  (endoplasmic reticulum)
   Genes: ISC1 [I2GW24_TETBL]

27. IPS phospholipase C (r_0602), EC 3.1.4.-
   H2O + mannosylinositol phosphorylceramide C (C24) => ceramide-3 (C24) + mannose-1D-myo-inositol 1-phosphate  (endoplasmic reticulum)
   Genes: ISC1 [I2GW24_TETBL]

28. IPS phospholipase C (r_0603), EC 3.1.4.-
   H2O + mannosylinositol phosphorylceramide C (C26) => ceramide-3 (C26) + mannose-1D-myo-inositol 1-phosphate  (endoplasmic reticulum)
   Genes: ISC1 [I2GW24_TETBL]

29. IPS phospholipase C (r_0604), EC 3.1.4.-
   H2O + mannosylinositol phosphorylceramide D (C24) => ceramide-4 (C24) + mannose-1D-myo-inositol 1-phosphate  (endoplasmic reticulum)
   Genes: ISC1 [I2GW24_TETBL]

30. IPS phospholipase C (r_0605), EC 3.1.4.-
   H2O + mannosylinositol phosphorylceramide D (C26) => ceramide-4 (C26) + mannose-1D-myo-inositol 1-phosphate  (endoplasmic reticulum)
   Genes: ISC1 [I2GW24_TETBL]

31. IPS phospholipase C (r_0606), EC 3.1.4.-
   H2O + inositol phosphomannosylinositol phosphoceramide A (C24) => ceramide-1 (C24) + mannose-(1D-myo-inositol 1-phosphate)2  (endoplasmic reticulum)
   Genes: ISC1 [I2GW24_TETBL]

32. IPS phospholipase C (r_0607), EC 3.1.4.-
   H2O + inositol phosphomannosylinositol phosphoceramide A (C26) => ceramide-1 (C26) + mannose-(1D-myo-inositol 1-phosphate)2  (endoplasmic reticulum)
   Genes: ISC1 [I2GW24_TETBL]

33. IPS phospholipase C (r_0608), EC 3.1.4.-
   H2O + inositol phosphomannosylinositol phosphoceramide B' (C24) => ceramide-2' (C24) + mannose-(1D-myo-inositol 1-phosphate)2  (endoplasmic reticulum)
   Genes: ISC1 [I2GW24_TETBL]

34. IPS phospholipase C (r_0609), EC 3.1.4.-
   H2O + inositol phosphomannosylinositol phosphoceramide B' (C26) => ceramide-2' (C26) + mannose-(1D-myo-inositol 1-phosphate)2  (endoplasmic reticulum)
   Genes: ISC1 [I2GW24_TETBL]

35. IPS phospholipase C (r_0610), EC 3.1.4.-
   H2O + inositol phosphomannosylinositol phosphoceramide B (C24) => ceramide-2 (C24) + mannose-(1D-myo-inositol 1-phosphate)2  (endoplasmic reticulum)
   Genes: ISC1 [I2GW24_TETBL]

36. IPS phospholipase C (r_0611), EC 3.1.4.-
   H2O + inositol phosphomannosylinositol phosphoceramide B (C26) => ceramide-2 (C26) + mannose-(1D-myo-inositol 1-phosphate)2  (endoplasmic reticulum)
   Genes: ISC1 [I2GW24_TETBL]

37. IPS phospholipase C (r_0612), EC 3.1.4.-
   H2O + inositol phosphomannosylinositol phosphoceramide C (C24) => ceramide-3 (C24) + mannose-(1D-myo-inositol 1-phosphate)2  (endoplasmic reticulum)
   Genes: ISC1 [I2GW24_TETBL]

38. IPS phospholipase C (r_0613), EC 3.1.4.-
   H2O + inositol phosphomannosylinositol phosphoceramide C (C26) => ceramide-3 (C26) + mannose-(1D-myo-inositol 1-phosphate)2  (endoplasmic reticulum)
   Genes: ISC1 [I2GW24_TETBL]

39. IPS phospholipase C (r_0614), EC 3.1.4.-
   H2O + inositol phosphomannosylinositol phosphoceramide D (C24) => ceramide-4 (C24) + mannose-(1D-myo-inositol 1-phosphate)2  (endoplasmic reticulum)
   Genes: ISC1 [I2GW24_TETBL]

40. IPS phospholipase C (r_0615), EC 3.1.4.-
   H2O + inositol phosphomannosylinositol phosphoceramide D (C26) => ceramide-4 (C26) + mannose-(1D-myo-inositol 1-phosphate)2  (endoplasmic reticulum)
   Genes: ISC1 [I2GW24_TETBL]

41. IPS phospholipase C (r_0616), EC 3.1.4.-
   H2O + inositol-P-ceramide A (C24) => 1D-myo-inositol 3-phosphate + ceramide-1 (C24)  (mitochondrion)
   Genes: ISC1 [I2GW24_TETBL]

42. IPS phospholipase C (r_0617), EC 3.1.4.-
   H2O + inositol-P-ceramide A (C26) => 1D-myo-inositol 3-phosphate + ceramide-1 (C26)  (mitochondrion)
   Genes: ISC1 [I2GW24_TETBL]

43. IPS phospholipase C (r_0618), EC 3.1.4.-
   H2O + inositol-P-ceramide B' (C24) => 1D-myo-inositol 3-phosphate + ceramide-2' (C24)  (mitochondrion)
   Genes: ISC1 [I2GW24_TETBL]

44. IPS phospholipase C (r_0619), EC 3.1.4.-
   H2O + inositol-P-ceramide B' (C26) => 1D-myo-inositol 3-phosphate + ceramide-2' (C26)  (mitochondrion)
   Genes: ISC1 [I2GW24_TETBL]

45. IPS phospholipase C (r_0620), EC 3.1.4.-
   H2O + inositol-P-ceramide B (C24) => 1D-myo-inositol 3-phosphate + ceramide-2 (C24)  (mitochondrion)
   Genes: ISC1 [I2GW24_TETBL]

46. IPS phospholipase C (r_0621), EC 3.1.4.-
   H2O + inositol-P-ceramide B (C26) => 1D-myo-inositol 3-phosphate + ceramide-2 (C26)  (mitochondrion)
   Genes: ISC1 [I2GW24_TETBL]

47. IPS phospholipase C (r_0622), EC 3.1.4.-
   H2O + inositol-P-ceramide C (C24) => 1D-myo-inositol 3-phosphate + ceramide-3 (C24)  (mitochondrion)
   Genes: ISC1 [I2GW24_TETBL]

48. IPS phospholipase C (r_0623), EC 3.1.4.-
   H2O + inositol-P-ceramide C (C26) => 1D-myo-inositol 3-phosphate + ceramide-3 (C26)  (mitochondrion)
   Genes: ISC1 [I2GW24_TETBL]

49. IPS phospholipase C (r_0624), EC 3.1.4.-
   H2O + inositol-P-ceramide D (C24) => 1D-myo-inositol 3-phosphate + ceramide-4 (C24)  (mitochondrion)
   Genes: ISC1 [I2GW24_TETBL]

50. IPS phospholipase C (r_0625), EC 3.1.4.-
   H2O + inositol-P-ceramide D (C26) => 1D-myo-inositol 3-phosphate + ceramide-4 (C26)  (mitochondrion)
   Genes: ISC1 [I2GW24_TETBL]

51. IPS phospholipase C (r_0626), EC 3.1.4.-
   H2O + mannosylinositol phosphorylceramide A (C24) => ceramide-1 (C24) + mannose-1D-myo-inositol 1-phosphate  (mitochondrion)
   Genes: ISC1 [I2GW24_TETBL]

52. IPS phospholipase C (r_0627), EC 3.1.4.-
   H2O + mannosylinositol phosphorylceramide A (C26) => ceramide-1 (C26) + mannose-1D-myo-inositol 1-phosphate  (mitochondrion)
   Genes: ISC1 [I2GW24_TETBL]

53. IPS phospholipase C (r_0628), EC 3.1.4.-
   H2O + mannosylinositol phosphorylceramide B' (C24) => ceramide-2' (C24) + mannose-1D-myo-inositol 1-phosphate  (mitochondrion)
   Genes: ISC1 [I2GW24_TETBL]

54. IPS phospholipase C (r_0629), EC 3.1.4.-
   H2O + mannosylinositol phosphorylceramide B' (C26) => ceramide-2' (C26) + mannose-1D-myo-inositol 1-phosphate  (mitochondrion)
   Genes: ISC1 [I2GW24_TETBL]

55. IPS phospholipase C (r_0630), EC 3.1.4.-
   H2O + mannosylinositol phosphorylceramide B (C24) => ceramide-2 (C24) + mannose-1D-myo-inositol 1-phosphate  (mitochondrion)
   Genes: ISC1 [I2GW24_TETBL]

56. IPS phospholipase C (r_0631), EC 3.1.4.-
   H2O + mannosylinositol phosphorylceramide B (C26) => ceramide-2 (C26) + mannose-1D-myo-inositol 1-phosphate  (mitochondrion)
   Genes: ISC1 [I2GW24_TETBL]

57. IPS phospholipase C (r_0632), EC 3.1.4.-
   H2O + mannosylinositol phosphorylceramide C (C24) => ceramide-3 (C24) + mannose-1D-myo-inositol 1-phosphate  (mitochondrion)
   Genes: ISC1 [I2GW24_TETBL]

58. IPS phospholipase C (r_0633), EC 3.1.4.-
   H2O + mannosylinositol phosphorylceramide C (C26) => ceramide-3 (C26) + mannose-1D-myo-inositol 1-phosphate  (mitochondrion)
   Genes: ISC1 [I2GW24_TETBL]

59. IPS phospholipase C (r_0634), EC 3.1.4.-
   H2O + mannosylinositol phosphorylceramide D (C24) => ceramide-4 (C24) + mannose-1D-myo-inositol 1-phosphate  (mitochondrion)
   Genes: ISC1 [I2GW24_TETBL]

60. IPS phospholipase C (r_0635), EC 3.1.4.-
   H2O + mannosylinositol phosphorylceramide D (C26) => ceramide-4 (C26) + mannose-1D-myo-inositol 1-phosphate  (mitochondrion)
   Genes: ISC1 [I2GW24_TETBL]

61. IPS phospholipase C (r_0636), EC 3.1.4.-
   H2O + inositol phosphomannosylinositol phosphoceramide A (C24) => ceramide-1 (C24) + mannose-(1D-myo-inositol 1-phosphate)2  (mitochondrion)
   Genes: ISC1 [I2GW24_TETBL]

62. IPS phospholipase C (r_0637), EC 3.1.4.-
   H2O + inositol phosphomannosylinositol phosphoceramide A (C26) => ceramide-1 (C26) + mannose-(1D-myo-inositol 1-phosphate)2  (mitochondrion)
   Genes: ISC1 [I2GW24_TETBL]

63. IPS phospholipase C (r_0638), EC 3.1.4.-
   H2O + inositol phosphomannosylinositol phosphoceramide B' (C24) => ceramide-2' (C24) + mannose-(1D-myo-inositol 1-phosphate)2  (mitochondrion)
   Genes: ISC1 [I2GW24_TETBL]

64. IPS phospholipase C (r_0639), EC 3.1.4.-
   H2O + inositol phosphomannosylinositol phosphoceramide B' (C26) => ceramide-2' (C26) + mannose-(1D-myo-inositol 1-phosphate)2  (mitochondrion)
   Genes: ISC1 [I2GW24_TETBL]

65. IPS phospholipase C (r_0640), EC 3.1.4.-
   H2O + inositol phosphomannosylinositol phosphoceramide B (C24) => ceramide-2 (C24) + mannose-(1D-myo-inositol 1-phosphate)2  (mitochondrion)
   Genes: ISC1 [I2GW24_TETBL]

66. IPS phospholipase C (r_0641), EC 3.1.4.-
   H2O + inositol phosphomannosylinositol phosphoceramide B (C26) => ceramide-2 (C26) + mannose-(1D-myo-inositol 1-phosphate)2  (mitochondrion)
   Genes: ISC1 [I2GW24_TETBL]

67. IPS phospholipase C (r_0642), EC 3.1.4.-
   H2O + inositol phosphomannosylinositol phosphoceramide C (C24) => ceramide-3 (C24) + mannose-(1D-myo-inositol 1-phosphate)2  (mitochondrion)
   Genes: ISC1 [I2GW24_TETBL]

68. IPS phospholipase C (r_0643), EC 3.1.4.-
   H2O + inositol phosphomannosylinositol phosphoceramide C (C26) => ceramide-3 (C26) + mannose-(1D-myo-inositol 1-phosphate)2  (mitochondrion)
   Genes: ISC1 [I2GW24_TETBL]

69. IPS phospholipase C (r_0644), EC 3.1.4.-
   H2O + inositol phosphomannosylinositol phosphoceramide D (C24) => ceramide-4 (C24) + mannose-(1D-myo-inositol 1-phosphate)2  (mitochondrion)
   Genes: ISC1 [I2GW24_TETBL]

70. IPS phospholipase C (r_0645), EC 3.1.4.-
   H2O + inositol phosphomannosylinositol phosphoceramide D (C26) => ceramide-4 (C26) + mannose-(1D-myo-inositol 1-phosphate)2  (mitochondrion)
   Genes: ISC1 [I2GW24_TETBL]

71. IPS phospholipase C (r_0646), EC 3.1.4.-
   H2O + inositol-P-ceramide A (C24) => 1D-myo-inositol 1-phosphate + ceramide-1 (C24)  (endoplasmic reticulum)
   Genes: ISC1 [I2GW24_TETBL]

72. IPS phospholipase C (r_0647), EC 3.1.4.-
   H2O + inositol-P-ceramide A (C26) => 1D-myo-inositol 1-phosphate + ceramide-1 (C26)  (endoplasmic reticulum)
   Genes: ISC1 [I2GW24_TETBL]

73. IPS phospholipase C (r_0648), EC 3.1.4.-
   H2O + inositol-P-ceramide B' (C24) => 1D-myo-inositol 1-phosphate + ceramide-2' (C24)  (endoplasmic reticulum)
   Genes: ISC1 [I2GW24_TETBL]

74. IPS phospholipase C (r_0649), EC 3.1.4.-
   H2O + inositol-P-ceramide B' (C26) => 1D-myo-inositol 1-phosphate + ceramide-2' (C26)  (endoplasmic reticulum)
   Genes: ISC1 [I2GW24_TETBL]

75. IPS phospholipase C (r_0650), EC 3.1.4.-
   H2O + inositol-P-ceramide B (C24) => 1D-myo-inositol 1-phosphate + ceramide-2 (C24)  (endoplasmic reticulum)
   Genes: ISC1 [I2GW24_TETBL]

76. IPS phospholipase C (r_0651), EC 3.1.4.-
   H2O + inositol-P-ceramide B (C26) => 1D-myo-inositol 1-phosphate + ceramide-2 (C26)  (endoplasmic reticulum)
   Genes: ISC1 [I2GW24_TETBL]

77. IPS phospholipase C (r_0652), EC 3.1.4.-
   H2O + inositol-P-ceramide C (C24) => 1D-myo-inositol 1-phosphate + ceramide-3 (C24)  (endoplasmic reticulum)
   Genes: ISC1 [I2GW24_TETBL]

78. IPS phospholipase C (r_0653), EC 3.1.4.-
   H2O + inositol-P-ceramide C (C26) => 1D-myo-inositol 1-phosphate + ceramide-3 (C26)  (endoplasmic reticulum)
   Genes: ISC1 [I2GW24_TETBL]

79. IPS phospholipase C (r_0654), EC 3.1.4.-
   H2O + inositol-P-ceramide D (C24) => 1D-myo-inositol 1-phosphate + ceramide-4 (C24)  (endoplasmic reticulum)
   Genes: ISC1 [I2GW24_TETBL]

80. IPS phospholipase C (r_0655), EC 3.1.4.-
   H2O + inositol-P-ceramide D (C26) => 1D-myo-inositol 1-phosphate + ceramide-4 (C26)  (endoplasmic reticulum)
   Genes: ISC1 [I2GW24_TETBL]

81. serine palmitotransferase (r_0993), EC 2.3.1.50
   L-serine + palmitoyl-CoA => 3-ketosphinganine + CO2 + CoA  (endoplasmic reticulum)
   Genes: (TSC3 [I2H8Z9_TETBL] and LCB2 [I2GX08_TETBL] and LCB1 [I2H281_TETBL]) or (LCB2 [I2GX08_TETBL] and LCB1 [I2H281_TETBL])

82. 3-dehydrosphinganine reductase (r_0041), EC 1.1.1.102
   3-ketosphinganine + 2 H+ + NADPH => NADP(+) + sphinganine  (endoplasmic reticulum)
   Genes: TSC10 [I2H3R6_TETBL]